Organism: Gracilibacillus salitolerans SCU50, genome GCF_009650095.1 (Bacilli); 8 of 8 orthologous groups of one pathway present.

- Zwf, Glucose-6-phosphate dehydrogenase (COG0364; EC 1.1.1.49): GI584_RS04690 (WP_153790423.1, 493 aa)
  D-glucose 6-phosphate + NADP(+) = 6-phospho-D-glucono-1,5-lactone + NADPH + H(+)
- Pgl, 6-phosphogluconolactonase (COG0363; EC 3.1.1.31): GI584_RS05190 (WP_153790480.1, 253 aa), GI584_RS17865 (WP_153792064.1, 243 aa)
  6-phospho-D-glucono-1,5-lactone + H2O = 6-phospho-D-gluconate + H(+)
- Gnd, 6-phosphogluconate dehydrogenase (COG0362; EC 1.1.1.44): GI584_RS04670 (WP_153790422.1, 473 aa)
  6-phospho-D-gluconate + NADP(+) = D-ribulose 5-phosphate + CO2 + NADPH
- Rpe, Ribulose-5-phosphate 3-epimerase (COG0036; EC 5.1.3.1): GI584_RS10835 (WP_100360666.1, 217 aa)
  D-ribulose 5-phosphate = D-xylulose 5-phosphate
- RpiA, Ribose 5-phosphate isomerase A (COG0120; EC 5.3.1.6): GI584_RS13685 (WP_153791547.1, 225 aa), GI584_RS16840 (WP_153791944.1, 222 aa)
  aldehydo-D-ribose 5-phosphate = D-ribulose 5-phosphate
- RpiB, Ribose 5-phosphate isomerase B (COG0698; EC 5.3.1.6): GI584_RS19530 (WP_153792291.1, 146 aa), GI584_RS20880 (WP_100358961.1, 146 aa), GI584_RS20980 (WP_153792509.1, 152 aa)
  aldehydo-D-ribose 5-phosphate = D-ribulose 5-phosphate
- TktA, Transketolase (COG0021; EC 2.2.1.1): GI584_RS11635 (WP_100360515.1, 666 aa), GI584_RS20965 (WP_153792507.1, 666 aa)
  D-sedoheptulose 7-phosphate + D-glyceraldehyde 3-phosphate = aldehydo-D-ribose 5-phosphate + D-xylulose 5-phosphate
- TalB, Transaldolase (COG0176; EC 2.2.1.2): GI584_RS20970 (WP_100358944.1, 214 aa), GI584_RS22510 (WP_153792696.1, 217 aa)
  D-sedoheptulose 7-phosphate + D-glyceraldehyde 3-phosphate = D-erythrose 4-phosphate + beta-D-fructose 6-phosphate

Pathway or system: Pentose phosphate pathway.
